L-methionine biosynthesis via salvage pathway in Mycoplasma leachii PG50

Class: Amino-acid biosynthesis. Proteins placed by automatic annotation (unreviewed entries).

Other members. Genes: mtnN (MSB_A0546, E4PUF2)
